L-glutamate degradation I

Organism: Boechera stricta
Source: BstrictaCyc enzyme list, placed on PMN pathways by enzyme name (computationally predicted pathway/genome database)

Identifier: GLUTAMATE-DEG1-PWY
Synonyms: GDH shunt
Pathway class: L-glutamate Degradation
Evidence in the reference record: computational

Summary (from the reference record of this pathway):
Plants have evolved to capture available carbon and nitrogen and to maintain the balance of the two to meet different needs of cells for carbon and nitrogen compounds. The ammonia assimilation cycle, involving glutamine synthetase and glutamate synthase, and the glutamate dehydrogenase shunt (GDH shunt) play important roles in the maintenance of carbon and nitrogen balance. The former stores extra nitrogen in the form of glutamate, the latter returns carbons in the amino acid back to carbon metabolism. Under severe carbon shortage conditions, glutamate is converted to 2-oxoglutarate via the GDH shunt. 2-oxoglutarate then enters the TCA cycle and carbon metabolism. Plants lacking the capability of operating the GDH shunt, such as the glutamate dehydrogenase null mutants, have inhibited growth, especially under stress when carbon metabolism is in intense demand[PMID 8643469]. The GDH shunt is also thought to provide a means in maintaining the internal glutamate concentration which was shown remarkably constant in Arabidopsis leaves. The only enzyme involved in the GDH shunt, glutamate dehydrogenase, is NADH-dependent and is located in the mitochondria.

Reactions in order:
1. L-glutamate + H2O + NAD+ => 2-oxoglutarate + ammonium + NADH + H+ (EC 1.4.1.2; GLUTAMATE-DEHYDROGENASE-RXN)
   enzyme: NAD-dependent glutamate dehydrogenase, encoded by Bostr.2570s0318, Bostr.13129s0221, Bostr.26527s0392

Genes (3): Bostr.2570s0318, Bostr.13129s0221, Bostr.26527s0392
